Pathway: Selenocompound metabolism - Bacillus shivajii
KEGG pathway bshi00450
Organism: Bacillus shivajii (Prokaryotes > Bacteria > Bacilli > Bacillus)
Derived from the reference map by orthology, which does not show that the pathway is active here.
Only part of this genome's gene assignments is listed here.
Class: Metabolism > Metabolism of other amino acids

Reactions:
- L-Selenocysteine => L-Alanine + Hydrogen selenide. L-Selenocysteine + Reduced acceptor <=> Hydrogen selenide + L-Alanine + Acceptor (R03599, EC 4.4.1.16). Catalysed by cysteine desulfurase / selenocysteine lyase: LGQ02_17370.
- L-Seryl-tRNA(Sec) + Selenophosphoric acid => L-Selenocysteinyl-tRNA(Sec). L-Seryl-tRNA(Sec) + Selenophosphoric acid <=> L-Selenocysteinyl-tRNA(Sec) + Orthophosphate (R08219, EC 2.9.1.1). Catalysed by L-seryl-tRNA(Ser) seleniumtransferase: selA (LGQ02_12045).
- L-Selenocysteine => L-Selenocystathionine. O-Phosphorylhomoserine + L-Selenocysteine <=> L-Selenocystathionine + Orthophosphate (R04944, EC 2.5.1.48). Catalysed by cystathionine gamma-synthase: LGQ02_01375, LGQ02_10985.
- L-Selenocystathionine => Selenohomocysteine. L-Selenocystathionine + H2O <=> Selenohomocysteine + Ammonia + Pyruvate (R04941, EC 4.4.1.13). Catalysed by cysteine-S-conjugate beta-lyase: metC (LGQ02_01380); cysteine-S-conjugate beta-lyase: LGQ02_02025.
- L-Selenomethionine => Methaneselenol. L-Selenomethionine + H2O <=> Methaneselenol + Ammonia + 2-Oxobutanoate (R04770, EC 4.4.1.11). Catalysed by methionine-gamma-lyase: megL (LGQ02_00065).
- L-Selenomethionine => Selenomethionyl-tRNA(Met). ATP + L-Selenomethionine + tRNA(Met) <=> AMP + Diphosphate + Selenomethionyl-tRNA(Met) (R04773, EC 6.1.1.10). Catalysed by methionyl-tRNA synthetase: metG (LGQ02_00270).
- L-Selenocysteine => L-Selenocystathionine. O-Succinyl-L-homoserine + L-Selenocysteine <=> L-Selenocystathionine + Succinate (R04946, EC 2.5.1.48). Catalysed by cystathionine gamma-synthase: LGQ02_01375, LGQ02_10985.
- Selenite => Hydrogen selenide. Hydrogen selenide + 3 NADP+ + 3 H2O <=> Selenite + 3 NADPH + 5 H+ (R03596, EC 1.8.1.9). Catalysed by thioredoxin reductase (NADPH): trxB (LGQ02_17765).
- Methylselenic acid => Methaneselenol. 2 NADPH + 2 H+ + Methylselenic acid <=> 2 NADP+ + 2 H2O + Methaneselenol (R09372, EC 1.8.1.9). Catalysed by thioredoxin reductase (NADPH): trxB.
